A KEGG organism pathway
Organism: Sphingomonas paucimobilis (Prokaryotes > Bacteria > Alphaproteobacteria > Sphingomonas)
Genes are placed on KEGG's reference pathway by orthology. The organism may not use every step.

Reaction sequence 1:
(1) Phosphoenolpyruvate + CO2 => Oxaloacetate. Orthophosphate + Oxaloacetate <=> H2O + Phosphoenolpyruvate + CO2 (R00345, EC 4.1.1.31). Catalysed by phosphoenolpyruvate carboxylase: DRN02_014560.
(2) Oxaloacetate => (S)-Malate. (S)-Malate + NAD+ <=> Oxaloacetate + NADH + H+ (R00342, EC 1.1.1.37). Catalysed by malate dehydrogenase: mdh (DRN02_016240).

Reaction sequence 2:
(1) (S)-Malate <=> Pyruvate + CO2. (S)-Malate + NADP+ <=> Pyruvate + CO2 + NADPH + H+ (R00216, EC 1.1.1.40). Catalysed by malate dehydrogenase (oxaloacetate-decarboxylating)(NADP+): DRN02_016035.
(2) Pyruvate => Phosphoenolpyruvate. ATP + Pyruvate + Orthophosphate <=> AMP + Phosphoenolpyruvate + Diphosphate (R00206, EC 2.7.9.1). Catalysed by pyruvate, orthophosphate dikinase: DRN02_008660.

Reaction sequence 3 (genes listed for only part of it):
(1) CO2 + D-Ribulose 1,5-bisphosphate => 3-Phospho-D-glycerate. Reaction R00024. No gene is listed for this step.
(2) 3-Phospho-D-glycerate => 3-Phospho-D-glyceroyl phosphate. ATP + 3-Phospho-D-glycerate <=> ADP + 3-Phospho-D-glyceroyl phosphate (R01512, EC 2.7.2.3). Catalysed by phosphoglycerate kinase: DRN02_005875.
(3) 3-Phospho-D-glyceroyl phosphate => D-Glyceraldehyde 3-phosphate. D-Glyceraldehyde 3-phosphate + Orthophosphate + NAD+ <=> 3-Phospho-D-glyceroyl phosphate + NADH + H+ (R01061, EC 1.2.1.12). Catalysed by glyceraldehyde 3-phosphate dehydrogenase (phosphorylating): gap (DRN02_005885).
(4) D-Glyceraldehyde 3-phosphate <=> Glycerone phosphate (R01015, EC 5.3.1.1). Catalysed by triosephosphate isomerase (TIM): DRN02_005630.
(5) D-Glyceraldehyde 3-phosphate + Glycerone phosphate => D-Fructose 1,6-bisphosphate. D-Fructose 1,6-bisphosphate <=> Glycerone phosphate + D-Glyceraldehyde 3-phosphate (R01068, EC 4.1.2.13). Catalysed by fructose-bisphosphate aldolase, class I: DRN02_005855.
(6) D-Fructose 1,6-bisphosphate => D-Fructose 6-phosphate. D-Fructose 1,6-bisphosphate + H2O <=> D-Fructose 6-phosphate + Orthophosphate (R00762, EC 3.1.3.11). Catalysed by fructose-1,6-bisphosphatase I: DRN02_017170, DRN02_018105; fructose-1,6-bisphosphatase II / sedoheptulose-1,7-bisphosphatase: glpX (DRN02_010530).
(7) D-Fructose 6-phosphate + D-Glyceraldehyde 3-phosphate <=> D-Erythrose 4-phosphate + D-Xylulose 5-phosphate (R01067, EC 2.2.1.1). Catalysed by transketolase: tkt (DRN02_008405).
(8) D-Erythrose 4-phosphate + Glycerone phosphate => Sedoheptulose 1,7-bisphosphate. Sedoheptulose 1,7-bisphosphate <=> Glycerone phosphate + D-Erythrose 4-phosphate (R01829, EC 4.1.2.13). Catalysed by fructose-bisphosphate aldolase, class I: DRN02_005855.
(9) From the product of step 7: D-Erythrose 4-phosphate + D-Fructose 6-phosphate => Sedoheptulose 7-phosphate + D-Glyceraldehyde 3-phosphate. Sedoheptulose 7-phosphate + D-Glyceraldehyde 3-phosphate <=> D-Erythrose 4-phosphate + D-Fructose 6-phosphate (R08575, EC 2.2.1.2). Catalysed by transaldolase: tal (DRN02_008400).
(10) From the product of step 8: Sedoheptulose 1,7-bisphosphate => Sedoheptulose 7-phosphate. Sedoheptulose 1,7-bisphosphate + H2O <=> Sedoheptulose 7-phosphate + Orthophosphate (R01845, EC 3.1.3.11, 3.1.3.37). Catalysed by fructose-1,6-bisphosphatase II / sedoheptulose-1,7-bisphosphatase: glpX.
(11) Sedoheptulose 7-phosphate + D-Glyceraldehyde 3-phosphate <=> D-Ribose 5-phosphate + D-Xylulose 5-phosphate (R01641, EC 2.2.1.1). Catalysed by transketolase: tkt.
(12) D-Ribose 5-phosphate <=> D-Ribulose 5-phosphate (R01056, EC 5.3.1.6). Catalysed by ribose 5-phosphate isomerase A: rpiA (DRN02_008410); ribose 5-phosphate isomerase B: rpiB (DRN02_011460).
(13) From the product of step 11: D-Xylulose 5-phosphate => D-Ribulose 5-phosphate. D-Ribulose 5-phosphate <=> D-Xylulose 5-phosphate (R01529, EC 5.1.3.1). Catalysed by ribulose-phosphate 3-epimerase: DRN02_012735.
(14) D-Ribulose 5-phosphate => D-Ribulose 1,5-bisphosphate. Reaction R01523. No gene is listed for this step.

Further reactions:
* Oxaloacetate => Phosphoenolpyruvate. ATP + Oxaloacetate <=> ADP + Phosphoenolpyruvate + CO2 (R00341, EC 4.1.1.49). Catalysed by phosphoenolpyruvate carboxykinase (ATP): DRN02_003605.

This pathway is Carbon fixation in photosynthetic organisms - Sphingomonas paucimobilis.
KEGG pathway spau00710
Class: Metabolism > Energy metabolism

Modules complete in this genome:
* CAM (Crassulacean acid metabolism), dark (M00168)
* CAM (Crassulacean acid metabolism), light (M00169)
